Organism: Filobasidium floriforme. Proteins placed by automatic annotation (unreviewed entries).

Member: glutathione gamma-glutamate hydrolase (EC 3.4.19.13); gamma-glutamyltransferase (EC 2.3.2.2). Genes: FFLO_02726 (A0A8K0JM16)
  glutathione + H2O = L-cysteinylglycine + L-glutamate [RHEA:28807]
  an S-substituted glutathione + H2O = an S-substituted L-cysteinylglycine + L-glutamate [RHEA:59468]
  an N-terminal (5-L-glutamyl)-[peptide] + an alpha-amino acid = 5-L-glutamyl amino acid + an N-terminal L-alpha-aminoacyl-[peptide] [RHEA:23904]

Pathway: glutathione metabolism (sulfur metabolism) in Filobasidium floriforme.
